# Mannose type O-glycan biosynthesis - Mobiluncus curtisii
KEGG pathway mcu00515
Organism: Mobiluncus curtisii (Prokaryotes > Bacteria > Actinomycetota > Mobiluncus)
The steps and any description are KEGG's general ones. This genome's genes are matched to them by orthology.
Class: Metabolism > Glycan biosynthesis and metabolism

Reactions:
* Dolichyl phosphate D-mannose + [Protein]-L-serine => (Man)1 (Ser/Thr)1. Dolichyl phosphate D-mannose + [Protein]-L-serine <=> Dolichyl phosphate + G13027 (R07620, EC 2.4.1.109). Catalysed by dolichyl-phosphate-mannose-protein mannosyltransferase: HMPREF0573_10467.
